Protein biosynthesis > ribosome biogenesis > small ribosomal subunit (SSU) > SSU processome > pre-40S ribosomal subunit nuclear assembly > assembly factor (UTP2/NOP14)
Zea mays, MapMan bin assignment (PLAZA 5.0)

Identifier: 17.1.3.2.1.6
Parent bin: Protein biosynthesis > ribosome biogenesis > small ribosomal subunit (SSU) > SSU processome > pre-40S ribosomal subunit nuclear assembly

Genes assigned to this bin (1):
- LOC103643670 (nucleolar protein 14)
